Biotin metabolism - Beta vulgaris (sugar beet)
KEGG pathway bvg00780
Organism: Beta vulgaris (sugar beet) (Eukaryotes > Plants > Eudicots > Goosefoot family)
Derived from the reference map by orthology, which does not show that the pathway is active here.
Class: Metabolism > Metabolism of cofactors and vitamins

[Biotin biosynthesis, pimeloyl-ACP/CoA => biotin (module M00123, complete in this genome)]
Step 1: Pimeloyl-[acyl-carrier protein] => 8-Amino-7-oxononanoate. Pimeloyl-[acyl-carrier protein] + L-Alanine <=> 8-Amino-7-oxononanoate + Acyl-carrier protein + CO2 (R10124, EC 2.3.1.47). Catalysed by 8-amino-7-oxononanoate synthase: 104882837.
Step 2: New starting compound: Pimeloyl-CoA => 8-Amino-7-oxononanoate. Pimeloyl-CoA + L-Alanine <=> 8-Amino-7-oxononanoate + CoA + CO2 (R03210, EC 2.3.1.47). Catalysed by 8-amino-7-oxononanoate synthase: 104882837.
Step 3: 8-Amino-7-oxononanoate => 7,8-Diaminononanoate. S-Adenosyl-L-methionine + 8-Amino-7-oxononanoate <=> S-Adenosyl-4-methylthio-2-oxobutanoate + 7,8-Diaminononanoate (R03231, EC 2.6.1.62). Catalysed by bifunctional dethiobiotin synthetase / spermidine---8-amino-7-oxononanoate transaminase: 104902421.
Step 4: 7,8-Diaminononanoate => Dethiobiotin. ATP + 7,8-Diaminononanoate + CO2 <=> ADP + Orthophosphate + Dethiobiotin (R03182, EC 6.3.3.3). Catalysed by bifunctional dethiobiotin synthetase / spermidine---8-amino-7-oxononanoate transaminase: 104902421.
Step 5: Dethiobiotin => Biotin. Dethiobiotin + Sulfur donor + 2 S-Adenosyl-L-methionine + 2 e- + 2 H+ <=> Biotin + 2 L-Methionine + 2 5'-Deoxyadenosine (R01078, EC 2.8.1.6). Catalysed by biotin synthase: 104888505.

[Pimeloyl-ACP biosynthesis, BioC-BioH pathway, malonyl-ACP => pimeloyl-ACP (module M00572, partly present)]
Step 1: Malonyl-[acyl-carrier protein] => Malonyl-[acp] methyl ester. Reaction R09543. No gene is listed for this step.
Step 2: Malonyl-[acp] methyl ester => 3-Ketoglutaryl-[acp] methyl ester. Malonyl-[acp] methyl ester + Malonyl-[acyl-carrier protein] <=> 3-Ketoglutaryl-[acp] methyl ester + CO2 + Acyl-carrier protein (R10115, EC 2.3.1.179). Catalysed by 3-oxoacyl-[acyl-carrier-protein] synthase II: LOC104902742 (104902742), LOC104883737 (104883737), LOC104901638 (104901638).
Step 3: 3-Ketoglutaryl-[acp] methyl ester => 3-Hydroxyglutaryl-[acp] methyl ester. 3-Ketoglutaryl-[acp] methyl ester + NADPH + H+ <=> 3-Hydroxyglutaryl-[acp] methyl ester + NADP+ (R10116, EC 1.1.1.100). Catalysed by 3-oxoacyl-[acyl-carrier protein] reductase: 104888724, 104888726, 104897631, 104893514.
Step 4: 3-Hydroxyglutaryl-[acp] methyl ester => Enoylglutaryl-[acp] methyl ester. 3-Hydroxyglutaryl-[acp] methyl ester <=> Enoylglutaryl-[acp] methyl ester + H2O (R10117, EC 4.2.1.59). Catalysed by 3-hydroxyacyl-[acyl-carrier-protein] dehydratase: 104904014.
Step 5: Enoylglutaryl-[acp] methyl ester => Glutaryl-[acp] methyl ester. Enoylglutaryl-[acp] methyl ester + NADPH + H+ <=> Glutaryl-[acp] methyl ester + NADP+ (R10118, EC 1.3.1.10). Catalysed by enoyl-[acyl-carrier protein] reductase I: 104889901.
Step 6: Glutaryl-[acp] methyl ester => 3-Ketopimeloyl-[acp] methyl ester. Glutaryl-[acp] methyl ester + Malonyl-[acyl-carrier protein] <=> 3-Ketopimeloyl-[acp] methyl ester + CO2 + Acyl-carrier protein (R10119, EC 2.3.1.179). Catalysed by 3-oxoacyl-[acyl-carrier-protein] synthase II: LOC104902742, LOC104883737, LOC104901638.
Step 7: 3-Ketopimeloyl-[acp] methyl ester => 3-Hydroxypimeloyl-[acp] methyl ester. 3-Ketopimeloyl-[acp] methyl ester + NADPH + H+ <=> 3-Hydroxypimeloyl-[acp] methyl ester + NADP+ (R10120, EC 1.1.1.100). Catalysed by 3-oxoacyl-[acyl-carrier protein] reductase: 104888724, 104888726, 104897631, 104893514.
Step 8: 3-Hydroxypimeloyl-[acp] methyl ester => Enoylpimeloyl-[acp] methyl ester. 3-Hydroxypimeloyl-[acp] methyl ester <=> Enoylpimeloyl-[acp] methyl ester + H2O (R10121, EC 4.2.1.59). Catalysed by 3-hydroxyacyl-[acyl-carrier-protein] dehydratase: 104904014.
Step 9: Enoylpimeloyl-[acp] methyl ester => Pimeloyl-[acyl-carrier protein] methyl ester. Enoylpimeloyl-[acp] methyl ester + NADPH + H+ <=> Pimeloyl-[acyl-carrier protein] methyl ester + NADP+ (R10122, EC 1.3.1.10). Catalysed by enoyl-[acyl-carrier protein] reductase I: 104889901.
Step 10: Pimeloyl-[acyl-carrier protein] methyl ester => Pimeloyl-[acyl-carrier protein]. Reaction R09725. No gene is listed for this step.

[Further reactions]
8-Amino-7-(carboxyamino)nonanoate => Dethiobiotin. 8-Amino-7-(carboxyamino)nonanoate + ATP <=> Dethiobiotin + ADP + Orthophosphate (R12934, EC 6.3.3.3). Catalysed by bifunctional dethiobiotin synthetase / spermidine---8-amino-7-oxononanoate transaminase: 104902421.
8-Amino-7-oxononanoate => 7,8-Diaminononanoate. Spermidine + 8-Amino-7-oxononanoate <=> N-(3-Aminopropyl)-4-aminobutanal + 7,8-Diaminononanoate (R13517, EC 2.6.1.127). Catalysed by bifunctional dethiobiotin synthetase / spermidine---8-amino-7-oxononanoate transaminase: 104902421.
Biotin => Biotinyl-5'-AMP. ATP + Biotin <=> Diphosphate + Biotinyl-5'-AMP (R01074, EC 6.3.4.10, 6.3.4.11, 6.3.4.15, 6.3.4.9). Catalysed by biotin---protein ligase: LOC104885223 (104885223).
Biotinyl-5'-AMP => Holo-[carboxylase]. Biotinyl-5'-AMP + Apo-[carboxylase] <=> AMP + Holo-[carboxylase] (R05145, EC 6.3.4.10, 6.3.4.11, 6.3.4.15, 6.3.4.9). Catalysed by biotin---protein ligase: LOC104885223.

[Modules complete in this genome]
Biotin biosynthesis, pimeloyl-ACP/CoA => biotin (M00123)
